A KEGG organism pathway
Organism: Halomonas piscis (Prokaryotes > Bacteria > other Gammaproteobacteria > Halomonas)
Genes are placed on KEGG's reference pathway by orthology. The organism may not use every step.

Reaction sequence 1:
(1) L-Valine <=> 3-Methyl-2-oxobutanoic acid. L-Valine + 2-Oxoglutarate <=> 3-Methyl-2-oxobutanoic acid + L-Glutamate (R01214, EC 2.6.1.42). Catalysed by branched-chain amino acid aminotransferase: P1P91_03720.
(2) 3-Methyl-2-oxobutanoic acid => 2-Dehydropantoate. 5,10-Methylenetetrahydrofolate + 3-Methyl-2-oxobutanoic acid + H2O <=> Tetrahydrofolate + 2-Dehydropantoate (R01226, EC 2.1.2.11). Catalysed by 3-methyl-2-oxobutanoate hydroxymethyltransferase: panB (P1P91_02935).
(3) 2-Dehydropantoate <=> (R)-Pantoate. (R)-Pantoate + NADP+ <=> 2-Dehydropantoate + NADPH + H+ (R02472, EC 1.1.1.169). Catalysed by 2-dehydropantoate 2-reductase: P1P91_07500.
(4) New starting compound: L-Aspartate => beta-Alanine. L-Aspartate <=> beta-Alanine + CO2 (R00489, EC 4.1.1.11). Catalysed by aspartate 1-decarboxylase: P1P91_02925.
(5) (R)-Pantoate + beta-Alanine => Pantothenate. ATP + (R)-Pantoate + beta-Alanine <=> AMP + Diphosphate + Pantothenate (R02473, EC 6.3.2.1). Catalysed by pantoate--beta-alanine ligase: panC (P1P91_02930).

Reaction sequence 2:
(1) Pantothenate => D-4'-Phosphopantothenate. ATP + Pantothenate <=> ADP + D-4'-Phosphopantothenate (R03018, EC 2.7.1.33). Catalysed by type III pantothenate kinase: P1P91_02160.
(2) D-4'-Phosphopantothenate => (R)-4'-Phosphopantothenoyl-L-cysteine. CTP + D-4'-Phosphopantothenate + L-Cysteine <=> CMP + Diphosphate + (R)-4'-Phosphopantothenoyl-L-cysteine (R04231, EC 6.3.2.5). Catalysed by phosphopantothenoylcysteine decarboxylase / phosphopantothenate---cysteine ligase: coaBC (P1P91_03465).
(3) (R)-4'-Phosphopantothenoyl-L-cysteine => Pantetheine 4'-phosphate. (R)-4'-Phosphopantothenoyl-L-cysteine <=> Pantetheine 4'-phosphate + CO2 (R03269, EC 4.1.1.36). Catalysed by phosphopantothenoylcysteine decarboxylase / phosphopantothenate---cysteine ligase: coaBC.
(4) Pantetheine 4'-phosphate <=> Dephospho-CoA. ATP + Pantetheine 4'-phosphate <=> Diphosphate + Dephospho-CoA (R03035, EC 2.7.7.3). Catalysed by pantetheine-phosphate adenylyltransferase: coaD (P1P91_12920).
(5) Dephospho-CoA => CoA. ATP + Dephospho-CoA <=> ADP + CoA (R00130, EC 2.7.1.24). Catalysed by dephospho-CoA kinase: coaE (P1P91_08820).

Further reactions:
  Pantetheine 4'-phosphate <=> Dephospho-CoA. Dephospho-CoA + H2O <=> Pantetheine 4'-phosphate + AMP (R03036, EC 3.6.1.9). Catalysed by nucleoside triphosphate diphosphatase: mazG (P1P91_07485).
  CoA + Apo-[acyl-carrier protein] => Acyl-carrier protein + Adenosine 3',5'-bisphosphate. CoA + Apo-[acyl-carrier protein] <=> Adenosine 3',5'-bisphosphate + Acyl-carrier protein (R01625, EC 2.7.8.7). Catalysed by holo-[acyl-carrier protein] synthase: acpS (P1P91_07465).
  Pyruvate => (S)-2-Acetolactate. (S)-2-Acetolactate + CO2 <=> 2 Pyruvate (R00226, EC 2.2.1.6). Catalysed by acetolactate synthase I/II/III large subunit: P1P91_14540, P1P91_02725; acetolactate synthase I/III small subunit: ilvN (P1P91_02730).
  (S)-2-Acetolactate => (R)-2,3-Dihydroxy-3-methylbutanoate. (R)-2,3-Dihydroxy-3-methylbutanoate + NADP+ <=> (S)-2-Acetolactate + NADPH + H+ (R04439, EC 1.1.1.86). Catalysed by ketol-acid reductoisomerase: ilvC (P1P91_13610).
  (R)-2,3-Dihydroxy-3-methylbutanoate => 3-Methyl-2-oxobutanoic acid. (R)-2,3-Dihydroxy-3-methylbutanoate <=> 3-Methyl-2-oxobutanoic acid + H2O (R04441, EC 4.2.1.9). Catalysed by dihydroxy-acid dehydratase: ilvD (P1P91_05180).
  5,6-Dihydrouracil => 3-Ureidopropionate. 5,6-Dihydrouracil + H2O <=> 3-Ureidopropionate (R02269, EC 3.5.2.2). Catalysed by dihydropyrimidinase: hydA (P1P91_13255).
  3-Ureidopropionate => beta-Alanine. 3-Ureidopropionate + H2O <=> beta-Alanine + CO2 + Ammonia (R00905, EC 3.5.1.6). Catalysed by beta-ureidopropionase / N-carbamoyl-L-amino-acid hydrolase: P1P91_13140.
  Pantetheine => Pantetheine 4'-phosphate. ATP + Pantetheine <=> ADP + Pantetheine 4'-phosphate (R02971, EC 2.7.1.33). Catalysed by type III pantothenate kinase: P1P91_02160.
  N-((R)-Pantothenoyl)-L-cysteine => (R)-4'-Phosphopantothenoyl-L-cysteine. ATP + N-((R)-Pantothenoyl)-L-cysteine <=> ADP + (R)-4'-Phosphopantothenoyl-L-cysteine (R04391, EC 2.7.1.33). Catalysed by type III pantothenate kinase: P1P91_02160.

The pathway described above: Pantothenate and CoA biosynthesis - Halomonas piscis
KEGG pathway hpis00770
Class: Metabolism > Metabolism of cofactors and vitamins

Modules complete in this genome:
  Valine/isoleucine biosynthesis, pyruvate => valine / 2-oxobutanoate => isoleucine (M00019)
  Pantothenate biosynthesis, valine/L-aspartate => pantothenate (M00119)
  Coenzyme A biosynthesis, pantothenate => CoA (M00120)
